RNA processing > pre-mRNA splicing > U12-type-intron-specific minor spliceosome > U11 small nuclear ribonucleoprotein particle (snRNP) > protein factor (U11-59K)
Dioscorea dumetorum, MapMan bin assignment (PLAZA 5.0)

Identifier: 16.2.4.1.3
Parent bin: RNA processing > pre-mRNA splicing > U12-type-intron-specific minor spliceosome > U11 small nuclear ribonucleoprotein particle (snRNP)

Genes assigned to this bin (1):
- DDU556G0064
